Organism: Petropleomorpha daqingensis. Proteins placed by automatic annotation (unreviewed entries).

Member: molybdopterin molybdotransferase (EC 2.10.1.1). Genes: GGQ55_001049 (A0A853CCB3), GGQ55_002504 (A0A853CG87)
  adenylyl-molybdopterin + molybdate = Mo-molybdopterin + AMP + H(+) [RHEA:35047]
Member: GTP 3',8-cyclase (EC 4.1.99.22). Genes: moaA (GGQ55_001558, A0A853CBJ3)
  GTP + AH2 + S-adenosyl-L-methionine = (8S)-3',8-cyclo-7,8-dihydroguanosine 5'-triphosphate + 5'-deoxyadenosine + L-methionine + A + H(+) [RHEA:49576]
Member: cyclic pyranopterin monophosphate synthase (EC 4.6.1.17). Genes: moaC (GGQ55_001050, A0A853CDV7)
  (8S)-3',8-cyclo-7,8-dihydroguanosine 5'-triphosphate = cyclic pyranopterin phosphate + diphosphate [RHEA:49580]
Other members. Genes: GGQ55_001051 (A0A853CF88)

Pathway: molybdopterin biosynthesis (cofactor biosynthesis) in Petropleomorpha daqingensis.
